tRNA modification in Anaerolineaceae bacterium oral taxon 439 W11661

Genome GCA_001717545.1 (Chloroflexota); 28 of 67 orthologous groups present.

- DusA, tRNA-dihydrouridine synthase (COG0042; EC 1.3.1.91): BEQ56_07710 (AOH43367.1, 343 aa)
  (1) 5,6-dihydrouridine(20) in tRNA + NADP(+) = uridine(20) in tRNA + NADPH + H(+). (2) 5,6-dihydrouridine(20) in tRNA + NAD(+) = uridine(20) in tRNA + NADH + H(+)
- MiaA, tRNA A37 N6-isopentenylltransferase MiaA (COG0324; EC 2.5.1.75): BEQ56_01330 (AOH42239.1, 300 aa)
  adenosine(37) in tRNA + dimethylallyl diphosphate = N(6)-dimethylallyladenosine(37) in tRNA + diphosphate
- MiaB, tRNA A37 methylthiotransferase MiaB (COG0621; EC 2.8.4.3): BEQ56_02290 (AOH42412.1, 457 aa), BEQ56_07470 (AOH43327.1, 432 aa), BEQ56_09150 (AOH43625.1, 421 aa)
  N(6)-dimethylallyladenosine(37) in tRNA + (sulfur carrier)-SH + AH2 + 2 S-adenosyl-L-methionine = 2-methylsulfanyl-N(6)-dimethylallyladenosine(37) in tRNA + (sulfur carrier)-H + 5'-deoxyadenosine + L-methionine + A + S-adenosyl-L-homocysteine + 2 H(+)
- TsaB, tRNA A37 threonylcarbamoyladenosine modification protein TsaB (COG1214): BEQ56_01490 (AOH42269.1, 226 aa)
- TsaC, tRNA A37 threonylcarbamoyladenosine synthetase subunit TsaC/SUA5/YrdC (COG0009; EC 2.7.7.87): BEQ56_06015 (AOH43071.1, 209 aa)
  L-threonine + hydrogencarbonate + ATP = L-threonylcarbamoyladenylate + diphosphate + H2O
- TsaD, tRNA A37 threonylcarbamoyltransferase TsaD (COG0533; EC 2.3.1.234): BEQ56_07915 (AOH44464.1, 351 aa)
  L-threonylcarbamoyladenylate + adenosine(37) in tRNA = N(6)-L-threonylcarbamoyladenosine(37) in tRNA + AMP + H(+)
- TsaE, tRNA A37 threonylcarbamoyladenosine biosynthesis protein TsaE (COG0802): BEQ56_01495 (AOH42270.1, 164 aa)
- TrmD, tRNA G37 N-methylase TrmD (COG0336; EC 2.1.1.228): BEQ56_06200 (AOH43105.1, 242 aa)
  guanosine(37) in tRNA + S-adenosyl-L-methionine = N(1)-methylguanosine(37) in tRNA + S-adenosyl-L-homocysteine + H(+)
- MnmA, tRNA U34 2-thiouridine synthase MnmA/TrmU, contains the PP-loop ATPase domain (COG0482; EC 2.8.1.13): BEQ56_08230 (AOH44466.1, 353 aa)
  S-sulfanyl-L-cysteinyl-[protein] + uridine(34) in tRNA + AH2 + ATP = 2-thiouridine(34) in tRNA + L-cysteinyl-[protein] + A + AMP + diphosphate + H(+)
- PcnB, tRNA nucleotidyltransferase/poly(A) polymerase (COG0617; EC 2.7.7.72): BEQ56_08110 (AOH43442.1, 468 aa), BEQ56_10780 (AOH43915.1, 898 aa)
  a tRNA precursor + 2 CTP + ATP = a tRNA with a 3' CCA end + 3 diphosphate
- QueA, S-adenosylmethionine:tRNA-ribosyltransferase-isomerase (queuine synthetase) (COG0809; EC 2.4.99.17): BEQ56_08670 (AOH43541.1, 344 aa)
  7-aminomethyl-7-carbaguanosine(34) in tRNA + S-adenosyl-L-methionine = epoxyqueuosine(34) in tRNA + adenine + L-methionine + 2 H(+)
- QueE, 7-carboxy-7-deazaguanine synthase NrdG/QueE (COG0602; EC:4.3.99.3): BEQ56_12680 (AOH44252.1, 186 aa)
  6-carboxy-5,6,7,8-tetrahydropterin + H(+) = 7-carboxy-7-carbaguanine + NH4(+)
- QueG, Epoxyqueuosine reductase QueG (queuosine biosynthesis) (COG1600; EC 1.17.99.6): BEQ56_07135 (AOH43266.1, 318 aa)
  epoxyqueuosine(34) in tRNA + AH2 = queuosine(34) in tRNA + A + H2O
- Gcd14, tRNA A58 N-methylase Trm61 (COG2519; EC 2.1.1.220): BEQ56_07660 (AOH43359.1, 310 aa)
  adenosine(58) in tRNA + S-adenosyl-L-methionine = N(1)-methyladenosine(58) in tRNA + S-adenosyl-L-homocysteine + H(+)
- SpoU, tRNA G18 (ribose-2'-O)-methylase SpoU (COG0566; EC 2.1.1.34): BEQ56_04140 (AOH42737.1, 153 aa), BEQ56_04210 (AOH42747.1, 262 aa), BEQ56_05905 (AOH44426.1, 159 aa), BEQ56_07855 (AOH43393.1, 272 aa), BEQ56_11210 (AOH43993.1, 244 aa)
  guanosine(18) in tRNA + S-adenosyl-L-methionine = 2'-O-methylguanosine(18) in tRNA + S-adenosyl-L-homocysteine + H(+)
- TadA, tRNA(Arg) A34 adenosine deaminase TadA (COG0590; EC 3.5.4.33): BEQ56_06250 (AOH44432.1, 163 aa)
  adenosine(34) in tRNA + H2O + H(+) = inosine(34) in tRNA + NH4(+)
- RluF, tRNA(Tyr)-35 pseudouridylate synthase RluF (COG1187): BEQ56_12955 (AOH44294.1, 512 aa)
- Tgt, Queuine/archaeosine tRNA-ribosyltransferase (COG0343; EC 2.4.2.29): BEQ56_06205 (AOH43106.1, 371 aa)
  7-aminomethyl-7-carbaguanine + guanosine(34) in tRNA = 7-aminomethyl-7-carbaguanosine(34) in tRNA + guanine
- TilS, tRNA(Ile)-lysidine synthase TilS/MesJ or tRNA-C32 2-thiocytidine synthase TtcA (COG0037; EC 6.3.4.19;EC 2.8.1.-): BEQ56_12360 (AOH44193.1, 507 aa)
  cytidine(34) in tRNA(Ile2) + L-lysine + ATP = lysidine(34) in tRNA(Ile2) + AMP + diphosphate + H(+)
- Trm4, tRNA-C34 or C48 C5-methylase Trm4/Trm9 (COG0144; EC:2.1.1.229;EC 2.1.1.-): BEQ56_02145 (AOH42386.1, 493 aa)
  5-(carboxymethyl)uridine(34) in tRNA + S-adenosyl-L-methionine = 5-(2-methoxy-2-oxoethyl)uridine(34) in tRNA + S-adenosyl-L-homocysteine
- TrmA, tRNA/tmRNA/rRNA uracil-C5-methylase, TrmA/RlmC/RlmD family (COG2265; EC 2.1.1.35;EC 2.1.1.189;EC 2.1.1.190): BEQ56_05110 (AOH42908.1, 456 aa)
  uridine(54) in tRNA + S-adenosyl-L-methionine = 5-methyluridine(54) in tRNA + S-adenosyl-L-homocysteine + H(+); uridine(747) in 23S rRNA + S-adenosyl-L-methionine = 5-methyluridine(747) in 23S rRNA + S-adenosyl-L-homocysteine + H(+); uridine(1939) in 23S rRNA + S-adenosyl-L-methionine = 5-methyluridine(1939) in 23S rRNA + S-adenosyl-L-homocysteine + H(+)
- TrmFO, Folate-dependent tRNA-U54 methylase TrmFO/GidA (COG1206; EC 2.1.1.74): BEQ56_08215 (AOH43462.1, 456 aa)
  (1) uridine(54) in tRNA + (6R)-5,10-methylene-5,6,7,8-tetrahydrofolate + NADH + H(+) = 5-methyluridine(54) in tRNA + (6S)-5,6,7,8-tetrahydrofolate + NAD(+). (2) uridine(54) in tRNA + (6R)-5,10-methylene-5,6,7,8-tetrahydrofolate + NADPH + H(+) = 5-methyluridine(54) in tRNA + (6S)-5,6,7,8-tetrahydrofolate + NADP(+)
- CmoM, tRNA-U34 5-carboxymethoxyuridine methylase CmoM (COG2227; EC:2.1.1.-): BEQ56_02270 (AOH42408.1, 257 aa), BEQ56_08270 (AOH43471.1, 269 aa), BEQ56_10890 (AOH44516.1, 266 aa), BEQ56_11730 (AOH44081.1, 259 aa), BEQ56_12375 (AOH44196.1, 206 aa)
- TapT, tRNA-U47 aminocarboxypropyltransferase TapT (COG1187; EC:2.5.1.25): BEQ56_12955 (AOH44294.1, 512 aa)
  a uridine in tRNA + S-adenosyl-L-methionine = a 3-[(3S)-3-amino-3-carboxypropyl]uridine in tRNA + S-methyl-5'-thioadenosine + H(+)
- TrmN6, tRNA1(Val) A37 N6-methylase TrmN6 (COG4123; EC 2.1.1.223): BEQ56_04010 (AOH42713.1, 334 aa)
  adenosine(37) in tRNA1(Val) + S-adenosyl-L-methionine = N(6)-methyladenosine(37) in tRNA1(Val) + S-adenosyl-L-homocysteine + H(+)
- TrmR, tRNA 5-hydroxyU34 O-methylase TrmR/YrrM (COG4122; EC 2.1.1.-): BEQ56_12610 (AOH44240.1, 270 aa)
- TruA, tRNA-U38,U39,U40 pseudouridine synthase TruA (COG0101; EC 5.4.99.12): BEQ56_12390 (AOH44199.1, 283 aa)
  uridine(38/39/40) in tRNA = pseudouridine(38/39/40) in tRNA
- TruB, tRNA-U55 pseudouridine synthase TruB (COG0130; EC 5.4.99.25): BEQ56_10800 (AOH44515.1, 283 aa)
  uridine(55) in tRNA = pseudouridine(55) in tRNA
Not found in this genome: MiaE (COG4445), TcdA (COG1179), Bud32 (COG3642), Pcc1 (COG2892), Trm11 (COG1041), TrmB (COG0220), MnmC (COG4121), MnmE (COG0486), MnmG (COG0445), QueC (COG0603), QueD (COG0720), QueFC (COG0780), CCA1 (COG1746), Cgi121 (COG1617), Pus10 (COG1258), SEN2 (COG1676), SelU (COG2603), Tan1 (COG1818), Thg1 (COG4021), TiaS (COG1571), TmcA (COG1444), TmcAL (COG1323), Trl1 (COG5324), Trm5 (COG2520), Trm7 (COG0293), TrmJ (COG0565), Dcm (COG0270), CmoB (COG0500), TrmK (COG2384), TrmL (COG0219), TrmO (COG1720), TrmY (COG1901), Trm1 (COG1867), Trm10 (COG2419), Trm14 (COG0116), TruD (COG0585), Tyw1 (COG0731), Tyw3 (COG1590),  (COG2117)
